guanosine nucleotides degradation I

Organism: Zea mays
Source: CornCyc table of 20230103 (computationally predicted pathway/genome database)

Identifier: PWY-6607
Pathway class: Guanosine Nucleotide Degradation
Part of: superpathway of guanosine nucleotides degradation (plants)
Evidence in the reference record: computational

Summary (from the reference record of this pathway):
General Background The distinction between nucleoside degradation and salvage is not always straight forward. A general rule is that degradation pathways start with the nucleotide forms and convert them to simpler forms, eventually leading to complete mineralization, while salvage pathways start with either the nucleoside or the free base form, and convert those to the nucleotide forms. Nucleotide recycling is achieved by a combination of both types - a nucleotide is partially degraded via a degradation pathway, but the products are shuttled into a salvage pathway rather then towrds complete mineralization. About This Pathway In most plants, purine nucleotides are completely degraded to CO2 and ammonia via the ureides S-allantoin and allantoate. This degradation proceeds via the intermediates xanthine and urate. The initial step of GMP degradation in this pathway is the conversion of GMP to guanosine, which is degraded to xanthine via xanthosine. A different route from guanosine to xanthine is described in pathway guanosine nucleotides degradation II. Studies in tea leaves and cultured Catharanthus roseus cells showed that guanosine deaminase activity was much higher than that of guanine deaminase, indicating that degradation of GMP via the pathway depicted here is likely to be the major route in this plant. However, the guanosine deaminase enzymatic activity has not been reported from other sources. Regardless of the exact steps leading to its formation, xanthine is converted to urate by xanthine dehydrogenase [PMID 14726515], and the latter is converted to S-allantoin as described in urate degradation to allantoin.

Reaction steps:
1. GMP + H2O => guanosine + phosphate (EC 3.1.3.5; RXN-7609)
   enzyme: 5'-nucleotidase, encoded by Zm00001eb413500, Zm00001eb361250, Zm00001eb333800, Zm00001eb313430, Zm00001eb302930, Zm00001eb218510, Zm00001eb155170, Zm00001eb059100
2. H+ + H2O + guanosine => ammonium + xanthosine (EC 3.5.4.15; GUANOSINE-DEAMINASE-RXN)
   no enzyme is linked to this step in the database
3. xanthosine + H2O => D-ribofuranose + xanthine (EC 3.2.2.1; RXN0-363)
   no enzyme is linked to this step in the database
4. xanthine + NAD+ + H2O <=> urate + NADH + H+ (EC 1.17.1.4; RXN0-901)
   enzyme: xanthine:NAD+ oxidoreductase, encoded by Zm00001eb021020, Zm00001eb027570, Zm00001eb411330

Genes (11): Zm00001eb413500, Zm00001eb361250, Zm00001eb333800, Zm00001eb313430, Zm00001eb302930, Zm00001eb218510, Zm00001eb155170, Zm00001eb059100, Zm00001eb021020, Zm00001eb027570, Zm00001eb411330
